Organism: Nocardioides antri. Proteins placed by automatic annotation (unreviewed entries).

Sub-pathway: AMP from ADP
Step 1 of 1: adenylate kinase (EC 2.7.4.3). Genes: adk (F0U47_16715, A0A5B1LZV3)
  AMP + ATP = 2 ADP [RHEA:12973]

Sub-pathway: AMP from adenine
Step 1 of 1: adenine phosphoribosyltransferase (EC 2.4.2.7). Genes: apt (F0U47_19215, A0A5B1LXP8)
  AMP + diphosphate = 5-phospho-alpha-D-ribose 1-diphosphate + adenine [RHEA:16609]

Pathway: AMP biosynthesis via salvage pathway (purine metabolism) in Nocardioides antri.
